Fatty acid beta-oxidation in Cannabis sativa

Class: Lipid metabolism. Proteins placed by automatic annotation (unreviewed entries).

Member: enoyl-CoA hydratase (EC 4.2.1.17); 3-hydroxybutyryl-CoA epimerase (EC 5.1.2.3); Delta(3)-Delta(2)-enoyl-CoA isomerase (EC 5.3.3.8). Genes: G4B88_030016 (A0A7J6DLN4), G4B88_007073 (A0A7J6GPB1), G4B88_007670 (A0A7J6HEJ2), evm.TU.07.416 (A0A803Q504), LOC115702146 (A0A803QS82)
  a (3S)-3-hydroxyacyl-CoA = a (2E)-enoyl-CoA + H2O [RHEA:16105]
  a 4-saturated-(3S)-3-hydroxyacyl-CoA = a (3E)-enoyl-CoA + H2O [RHEA:20724]
  (3S)-3-hydroxybutanoyl-CoA = (3R)-3-hydroxybutanoyl-CoA [RHEA:21760]
  a (3E)-enoyl-CoA = a 4-saturated (2E)-enoyl-CoA [RHEA:45228]
  a (3Z)-enoyl-CoA = a 4-saturated (2E)-enoyl-CoA [RHEA:45900]
Other members. Genes: G4B88_006114 (A0A7J6ICC2), evm.TU.04.1189 (A0A803PC34), LOC115714493 (A0A803QYB7)
